Organism: Bombus impatiens. Proteins placed by automatic annotation (unreviewed entries).

Sub-pathway: (R)-mevalonate from acetyl-CoA
Step 2 of 3: hydroxymethylglutaryl-CoA synthase (EC 2.3.3.10). Genes: LOC100742345 (A0A6P8LCZ2)
  acetoacetyl-CoA + acetyl-CoA + H2O = (3S)-3-hydroxy-3-methylglutaryl-CoA + CoA + H(+) [RHEA:10188]
Step 3 of 3: hydroxymethylglutaryl-CoA reductase (NADPH) (EC 1.1.1.34). Genes: LOC100746066 (A0A6P3V078)
  (R)-mevalonate + 2 NADP(+) + CoA = (3S)-3-hydroxy-3-methylglutaryl-CoA + 2 NADPH + 2 H(+) [RHEA:15989]

Pathway: (R)-mevalonate biosynthesis (metabolic intermediate biosynthesis) in Bombus impatiens.
